MapMan bin: Protein translocation > nucleus > nuclear pore complex (NPC) > nuclear basket > nucleoporin (NUP1/NUP136)
Species: Lotus japonicus
Database: MapMan bin assignment (MapMan store resource 543)
Identifier: 23.5.1.5.3
Parent bin: Protein translocation > nucleus > nuclear pore complex (NPC) > nuclear basket

Genes assigned to this bin (2):
- lotjagi6g1v0015800
- lotjagi5g1v0256400
